# Arginine and proline metabolism - Paracidovorax avenae
KEGG pathway aaa00330
Organism: Paracidovorax avenae (Prokaryotes > Bacteria > Betaproteobacteria > Paracidovorax)
The steps and any description are KEGG's general ones. This genome's genes are matched to them by orthology.
Class: Metabolism > Amino acid metabolism

[Proline biosynthesis, glutamate => proline (module M00015, complete in this genome)]
(1) L-Glutamate => L-Glutamyl 5-phosphate. ATP + L-Glutamate <=> ADP + L-Glutamyl 5-phosphate (R00239, EC 2.7.2.11). Catalysed by glutamate 5-kinase: Acav_3590.
(2) L-Glutamyl 5-phosphate => L-Glutamate 5-semialdehyde. L-Glutamate 5-semialdehyde + Orthophosphate + NADP+ <=> L-Glutamyl 5-phosphate + NADPH + H+ (R03313, EC 1.2.1.41). Catalysed by glutamate-5-semialdehyde dehydrogenase: Acav_4462.
(3) L-Glutamate 5-semialdehyde <=> (S)-1-Pyrroline-5-carboxylate. L-Glutamate 5-semialdehyde <=> (S)-1-Pyrroline-5-carboxylate + H2O (R03314). Non-enzymatic.
(4) (S)-1-Pyrroline-5-carboxylate <=> L-Proline. L-Proline + NADP+ <=> (S)-1-Pyrroline-5-carboxylate + NADPH + H+ (R01251, EC 1.5.1.2). Catalysed by pyrroline-5-carboxylate reductase: Acav_0572.

[Proline degradation, proline => glutamate (module M00970, complete in this genome)]
(1) L-Proline => (S)-1-Pyrroline-5-carboxylate. L-Proline + Quinone <=> (S)-1-Pyrroline-5-carboxylate + Hydroquinone (R01253, EC 1.5.5.2). Catalysed by RHH-type transcriptional regulator, proline utilization regulon repressor / proline dehydrogenase / delta 1-pyrroline-5-carboxylate dehydrogenase: Acav_1933.
(2) (S)-1-Pyrroline-5-carboxylate <=> L-Glutamate 5-semialdehyde. L-Glutamate 5-semialdehyde <=> (S)-1-Pyrroline-5-carboxylate + H2O (R03314). Non-enzymatic.
(3) L-Glutamate 5-semialdehyde => L-Glutamate. L-Glutamate 5-semialdehyde + NADP+ + H2O <=> L-Glutamate + NADPH + H+ (R13148, EC 1.2.1.88). Catalysed by RHH-type transcriptional regulator, proline utilization regulon repressor / proline dehydrogenase / delta 1-pyrroline-5-carboxylate dehydrogenase: Acav_1933.

[Polyamine biosynthesis, arginine => agmatine => putrescine => spermidine (module M00133, partly present)]
(1) L-Arginine => Agmatine. L-Arginine <=> Agmatine + CO2 (R00566, EC 4.1.1.19). Catalysed by arginine decarboxylase: Acav_1991.
(2) Agmatine => Putrescine. Reaction R01157. No gene is listed for this step.
(3) New starting compound: S-Adenosyl-L-methionine => S-Adenosylmethioninamine. S-Adenosyl-L-methionine + H+ <=> S-Adenosylmethioninamine + CO2 (R00178, EC 4.1.1.50). Catalysed by S-adenosylmethionine decarboxylase: Acav_4514.
(4) S-Adenosylmethioninamine + Putrescine => Spermidine. S-Adenosylmethioninamine + Putrescine <=> 5'-Methylthioadenosine + Spermidine (R01920, EC 2.5.1.16). Catalysed by spermidine synthase: Acav_4718.

[Further reactions]
* N4-Acetylaminobutanal => 4-Acetamidobutanoate. N4-Acetylaminobutanal + NAD+ + H2O <=> 4-Acetamidobutanoate + NADH + H+ (R05050, EC 1.2.1.3). Catalysed by aldehyde dehydrogenase (NAD+): Acav_1053, Acav_2451, Acav_2537.
* (S)-1-Pyrroline-5-carboxylate <=> L-Proline. L-Proline + NAD+ <=> (S)-1-Pyrroline-5-carboxylate + NADH + H+ (R01248, EC 1.5.1.2). Catalysed by pyrroline-5-carboxylate reductase: Acav_0572.
* L-Arginine => L-Ornithine. L-Arginine + H2O <=> L-Ornithine + Urea (R00551, EC 3.5.3.1). Catalysed by arginase: Acav_0153.
* 4-Guanidinobutanamide => 4-Guanidinobutanoate. 4-Guanidinobutanamide + H2O <=> 4-Guanidinobutanoate + Ammonia (R03180, EC 3.5.1.4). Catalysed by amidase: Acav_0227, Acav_0242, Acav_2432, Acav_2786.
* 4-Aminobutyraldehyde => 4-Aminobutanoate. 4-Aminobutyraldehyde + NADP+ + H2O <=> 4-Aminobutanoate + NADPH + H+ (R01986, EC 1.2.1.3). Catalysed by aldehyde dehydrogenase (NAD+): Acav_1053, Acav_2451, Acav_2537.
* 4-Aminobutyraldehyde => 4-Aminobutanoate. 4-Aminobutyraldehyde + NAD+ + H2O <=> 4-Aminobutanoate + NADH + H+ (R02549, EC 1.2.1.3). Catalysed by aldehyde dehydrogenase (NAD+): Acav_1053, Acav_2451, Acav_2537.
* Creatinine <=> Creatine. Creatinine + H2O <=> Creatine (R01884, EC 3.5.2.10). Catalysed by creatinine amidohydrolase: Acav_4337.
* Creatinine => N-Methylhydantoin. Creatinine + H2O <=> N-Methylhydantoin + Ammonia (R02922, EC 3.5.4.21). Catalysed by cytosine/creatinine deaminase: Acav_2030.
* N-Methylhydantoin <=> N-Carbamoylsarcosine. ATP + N-Methylhydantoin + 2 H2O <=> ADP + Orthophosphate + N-Carbamoylsarcosine (R03187, EC 3.5.2.14). Catalysed by N-methylhydantoinase A: Acav_3664; N-methylhydantoinase B: Acav_3663.
* L-Glutamate 5-semialdehyde => L-Glutamate. L-Glutamate 5-semialdehyde + NAD+ + H2O <=> L-Glutamate + NADH + H+ (R00245, EC 1.2.1.88). Catalysed by RHH-type transcriptional regulator, proline utilization regulon repressor / proline dehydrogenase / delta 1-pyrroline-5-carboxylate dehydrogenase: Acav_1933.
* (S)-1-Pyrroline-5-carboxylate => L-Glutamate. (S)-1-Pyrroline-5-carboxylate + NAD+ + 2 H2O <=> L-Glutamate + NADH + H+ (R00707, EC 1.2.1.88). Catalysed by RHH-type transcriptional regulator, proline utilization regulon repressor / proline dehydrogenase / delta 1-pyrroline-5-carboxylate dehydrogenase: Acav_1933.
* L-Proline => Hydroxyproline. L-Proline + 2-Oxoglutarate + Oxygen <=> Hydroxyproline + Succinate + CO2 (R01252, EC 1.14.11.2). Catalysed by prolyl 4-hydroxylase: Acav_1184.
* L-1-Pyrroline-3-hydroxy-5-carboxylate => Hydroxyproline. Hydroxyproline + NAD+ <=> L-1-Pyrroline-3-hydroxy-5-carboxylate + NADH + H+ (R03291, EC 1.5.1.2). Catalysed by pyrroline-5-carboxylate reductase: Acav_0572.
* L-1-Pyrroline-3-hydroxy-5-carboxylate => Hydroxyproline. Hydroxyproline + NADP+ <=> L-1-Pyrroline-3-hydroxy-5-carboxylate + NADPH + H+ (R03293, EC 1.5.1.2). Catalysed by pyrroline-5-carboxylate reductase: Acav_0572.
* L-4-Hydroxyglutamate semialdehyde => L-erythro-4-Hydroxyglutamate. L-erythro-4-Hydroxyglutamate + NADH + H+ <=> L-4-Hydroxyglutamate semialdehyde + NAD+ + H2O (R05051, EC 1.2.1.88). Catalysed by RHH-type transcriptional regulator, proline utilization regulon repressor / proline dehydrogenase / delta 1-pyrroline-5-carboxylate dehydrogenase: Acav_1933.
* L-1-Pyrroline-3-hydroxy-5-carboxylate => L-erythro-4-Hydroxyglutamate. L-1-Pyrroline-3-hydroxy-5-carboxylate + NAD+ + 2 H2O <=> L-erythro-4-Hydroxyglutamate + NADH + H+ (R04444, EC 1.2.1.88). Catalysed by RHH-type transcriptional regulator, proline utilization regulon repressor / proline dehydrogenase / delta 1-pyrroline-5-carboxylate dehydrogenase: Acav_1933.
* L-1-Pyrroline-3-hydroxy-5-carboxylate => L-erythro-4-Hydroxyglutamate. L-1-Pyrroline-3-hydroxy-5-carboxylate + NADP+ + 2 H2O <=> L-erythro-4-Hydroxyglutamate + NADPH + H+ (R04445, EC 1.2.1.88). Catalysed by RHH-type transcriptional regulator, proline utilization regulon repressor / proline dehydrogenase / delta 1-pyrroline-5-carboxylate dehydrogenase: Acav_1933.
* 1-Pyrroline-2-carboxylate => L-Proline. L-Proline + NAD+ <=> 1-Pyrroline-2-carboxylate + NADH + H+ (R01246, EC 1.5.1.1). Catalysed by 1-piperideine-2-carboxylate/1-pyrroline-2-carboxylate reductase [NAD(P)H]: Acav_1835.
* 1-Pyrroline-2-carboxylate => L-Proline. L-Proline + NADP+ <=> 1-Pyrroline-2-carboxylate + NADPH + H+ (R01249, EC 1.5.1.1). Catalysed by 1-piperideine-2-carboxylate/1-pyrroline-2-carboxylate reductase [NAD(P)H]: Acav_1835.
* L-Ornithine <=> L-Proline. L-Ornithine <=> L-Proline + Ammonia (R00671, EC 4.3.1.12). Catalysed by ornithine cyclodeaminase: Acav_0154.

[Compounds on the reference map, across all species]
Peptide; S-Adenosyl-L-methionine; Pyruvate; L-Glutamate; Glyoxylate; L-Arginine; L-Ornithine; Urea; Putrescine; L-Proline; Agmatine; Sarcosine; p-Coumaroyl-CoA; Creatine; Spermidine; 4-Aminobutanoate; Feruloyl-CoA; 5-Aminopentanoate; N-Carbamoylputrescine; L-Aspartate 4-semialdehyde; Nitric oxide; 4-Aminobutyraldehyde; Guanidinoacetate; Spermine; D-Proline; Creatinine; Homocarnosine; 1,3-Diaminopropane; 4-Guanidinobutanoate; N-Carbamoylsarcosine; 5-Amino-2-oxopentanoic acid; S-Adenosylmethioninamine; Hydroxyproline; L-Glutamate 5-semialdehyde; N-Acetyl-L-glutamate 5-semialdehyde; Nopaline; Phosphocreatine; N-Methylhydantoin; 4-Guanidinobutanal; N-Acetylputrescine; 4-Acetamidobutanoate; 4-Guanidinobutanamide; Phosphoguanidinoacetate; L-Glutamyl 5-phosphate; N2-Succinyl-L-arginine; Norspermidine; N2-Succinyl-L-ornithine; 1-Pyrroline-2-carboxylate; 5-Guanidino-2-oxopentanoate; (S)-1-Pyrroline-5-carboxylate; Octopine; L-1-Pyrroline-3-hydroxy-5-carboxylate; trans-3-Hydroxy-L-proline; N-Succinyl-L-glutamate; N-Succinyl-L-glutamate 5-semialdehyde; N(omega)-Hydroxyarginine; N4-Acetylaminobutanal; L-4-Hydroxyglutamate semialdehyde; L-Arginine phosphate; (4R)-4-Hydroxy-2-oxoglutarate; L-erythro-4-Hydroxyglutamate; Feruloylputrescine; gamma-L-Glutamylputrescine; gamma-Glutamyl-gamma-aminobutyraldehyde; 4-(L-gamma-Glutamylamino)butanoate; Carboxyspermidine; Carboxynorspermidine; p-Coumaroylputrescine; cis-3-Hydroxy-L-proline; N1-(3-Aminopropyl)agmatine; N1-[(S)-3-amino-3-carboxypropyl]agmatine

[Modules complete in this genome]
* Proline biosynthesis, glutamate => proline (M00015)
* Proline degradation, proline => glutamate (M00970)

[Related pathways]
* Citrate cycle (TCA cycle); Arginine biosynthesis; Alanine, aspartate and glutamate metabolism; Glycine, serine and threonine metabolism; Cysteine and methionine metabolism; Lysine degradation; beta-Alanine metabolism; D-Amino acid metabolism; Glutathione metabolism; Glyoxylate and dicarboxylate metabolism; Butanoate metabolism; Pantothenate and CoA biosynthesis
